Organism: Luteimonas viscosa. Proteins placed by automatic annotation (unreviewed entries).

Sub-pathway: L-alanine and anthranilate from L-kynurenine
Step 1 of 1: kynureninase (EC 3.7.1.3). Genes: kynU (FZO89_16025, A0A5D4XGY1)
  3-hydroxy-L-kynurenine + H2O = 3-hydroxyanthranilate + L-alanine + H(+) [RHEA:25143]
  L-kynurenine + H2O = anthranilate + L-alanine + H(+) [RHEA:16813]

Pathway: L-kynurenine degradation (amino-acid degradation) in Luteimonas viscosa.
